A KEGG organism pathway
Organism: Octopus bimaculoides (California two-spot octopus) (Eukaryotes > Animals > other Protostomes > Mollusks)
Genes are placed on KEGG's reference pathway by orthology. The organism may not use every step.

Reaction sequence 1:
1) Pantothenate => D-4'-Phosphopantothenate. ATP + Pantothenate <=> ADP + D-4'-Phosphopantothenate (R03018, EC 2.7.1.33). Catalysed by type II pantothenate kinase: 106868598.
2) D-4'-Phosphopantothenate => (R)-4'-Phosphopantothenoyl-L-cysteine. ATP + D-4'-Phosphopantothenate + L-Cysteine <=> AMP + Diphosphate + (R)-4'-Phosphopantothenoyl-L-cysteine (R04230, EC 6.3.2.51). Catalysed by phosphopantothenate---cysteine ligase (ATP): 106869582.
3) (R)-4'-Phosphopantothenoyl-L-cysteine => Pantetheine 4'-phosphate. (R)-4'-Phosphopantothenoyl-L-cysteine <=> Pantetheine 4'-phosphate + CO2 (R03269, EC 4.1.1.36). Catalysed by phosphopantothenoylcysteine decarboxylase: 106874114.
4) Pantetheine 4'-phosphate <=> Dephospho-CoA. ATP + Pantetheine 4'-phosphate <=> Diphosphate + Dephospho-CoA (R03035, EC 2.7.7.3). Catalysed by phosphopantetheine adenylyltransferase / dephospho-CoA kinase: 106882755.
5) Dephospho-CoA => CoA. ATP + Dephospho-CoA <=> ADP + CoA (R00130, EC 2.7.1.24). Catalysed by phosphopantetheine adenylyltransferase / dephospho-CoA kinase: 106882755.

Reaction sequence 2:
1) Uracil <=> 5,6-Dihydrouracil. 5,6-Dihydrouracil + NADP+ <=> Uracil + NADPH + H+ (R00978, EC 1.3.1.2). Catalysed by dihydropyrimidine dehydrogenase (NADP+): 106882744.
2) 5,6-Dihydrouracil => 3-Ureidopropionate. 5,6-Dihydrouracil + H2O <=> 3-Ureidopropionate (R02269, EC 3.5.2.2). Catalysed by dihydropyrimidinase: 106870763.
3) 3-Ureidopropionate => beta-Alanine. 3-Ureidopropionate + H2O <=> beta-Alanine + CO2 + Ammonia (R00905, EC 3.5.1.6). Catalysed by beta-ureidopropionase: 106873275.
4) New starting compound: Thymine => (R)-5,6-Dihydrothymine. (R)-5,6-Dihydrothymine + NADP+ <=> Thymine + NADPH + H+ (R01415, EC 1.3.1.2). Catalysed by dihydropyrimidine dehydrogenase (NADP+): 106882744.
5) (R)-5,6-Dihydrothymine => (R)-3-Ureidoisobutyrate. (R)-5,6-Dihydrothymine + H2O <=> (R)-3-Ureidoisobutyrate (R03055, EC 3.5.2.2). Catalysed by dihydropyrimidinase: 106870763.
6) (R)-3-Ureidoisobutyrate => (R)-3-Amino-2-methylpropanoate. (R)-3-Ureidoisobutyrate + H2O <=> (R)-3-Amino-2-methylpropanoate + CO2 + Ammonia (R04666, EC 3.5.1.6). Catalysed by beta-ureidopropionase: 106873275.

Further reactions:
L-Valine <=> 3-Methyl-2-oxobutanoic acid. L-Valine + 2-Oxoglutarate <=> 3-Methyl-2-oxobutanoic acid + L-Glutamate (R01214, EC 2.6.1.42). Catalysed by branched-chain amino acid aminotransferase: 106879281.
L-Aspartate => beta-Alanine. L-Aspartate <=> beta-Alanine + CO2 (R00489, EC 4.1.1.11). Catalysed by sulfinoalanine decarboxylase / aspartate 1-decarboxylase: 106868322.
Spermine => 3-Aminopropanal. Spermine + Oxygen + H2O <=> Spermidine + 3-Aminopropanal + Hydrogen peroxide (R09076, EC 1.5.3.17). Catalysed by polyamine oxidase: 106875493.
3-Aminopropanal => beta-Alanine. 3-Aminopropanal + NAD+ + H2O <=> beta-Alanine + NADH + H+ (R00904, EC 1.2.1.3). Catalysed by aldehyde dehydrogenase (NAD+): 106868785, 106872010, 106875588, 106876776.
CoA + Apo-[acyl-carrier protein] => Acyl-carrier protein + Adenosine 3',5'-bisphosphate. CoA + Apo-[acyl-carrier protein] <=> Adenosine 3',5'-bisphosphate + Acyl-carrier protein (R01625, EC 2.7.8.-). Catalysed by 4'-phosphopantetheinyl transferase: 106877876.
Pantetheine => Pantetheine 4'-phosphate. ATP + Pantetheine <=> ADP + Pantetheine 4'-phosphate (R02971, EC 2.7.1.33). Catalysed by type II pantothenate kinase: 106868598.
Pantetheine => Pantothenate. Pantetheine + H2O <=> Pantothenate + Cysteamine (R02973, EC 3.5.1.92). Catalysed by pantetheine hydrolase: 106868079, 106868152, 106874210.
N-((R)-Pantothenoyl)-L-cysteine => (R)-4'-Phosphopantothenoyl-L-cysteine. ATP + N-((R)-Pantothenoyl)-L-cysteine <=> ADP + (R)-4'-Phosphopantothenoyl-L-cysteine (R04391, EC 2.7.1.33). Catalysed by type II pantothenate kinase: 106868598.

Compounds on the reference map, across all species:
CoA; Pyruvate; L-Aspartate; Adenosine 3',5'-bisphosphate; L-Cysteine; beta-Alanine; Uracil; 3-Methyl-2-oxobutanoic acid; L-Valine; Acyl-carrier protein; 5,6-Dihydrouracil; (R)-Pantoate; Spermine; Pantetheine; Pantothenate; Dephospho-CoA; 2-Dehydropantoate; (R)-4-Dehydropantoate; (R)-3,3-Dimethylmalate; Pantetheine 4'-phosphate; 3-Ureidopropionate; D-4'-Phosphopantothenate; Apo-[acyl-carrier protein]; N-((R)-Pantothenoyl)-L-cysteine; (R)-2,3-Dihydroxy-3-methylbutanoate; (R)-4'-Phosphopantothenoyl-L-cysteine; 3-Aminopropanal; Pantothenol; (S)-2-Acetolactate; (R)-4-Phosphopantoate

The pathway described above: Pantothenate and CoA biosynthesis - Octopus bimaculoides (California two-spot octopus)
KEGG pathway obi00770
Class: Metabolism > Metabolism of cofactors and vitamins

Modules complete in this genome:
Pyrimidine degradation, uracil => beta-alanine, thymine => 3-aminoisobutanoate (M00046)
Coenzyme A biosynthesis, pantothenate => CoA (M00120)

Related pathways:
Glycolysis / Gluconeogenesis; Pyrimidine metabolism; Alanine, aspartate and glutamate metabolism; Cysteine and methionine metabolism; Arginine and proline metabolism; beta-Alanine metabolism; Propanoate metabolism
